Phenylalanine metabolism in Sutterella wadsworthensis ERR1204055
Subsystem of AGORA2 Sutterella wadsworthensis ERR1204055, a genome-scale metabolic model of Sutterella wadsworthensis ERR1204055, version 2.01. It holds 9 reactions and 13 genes.

- D-Erythrose 4-phosphate + H2O + Phosphoenolpyruvate => 2-Dehydro-3-deoxy-D-arabino-heptonate 7-phosphate + phosphate in the cytosol. 3-deoxy-D-arabino-heptulosonate 7-phosphate synthetase (EC 4.1.2.15), encoded by unknown gene and ERR1204055.contigs.RAST.CDS.130 and unknown gene.
- 2-Dehydro-3-deoxy-D-arabino-heptonate 7-phosphate => 3-Dehydroquinate + phosphate in the cytosol. 3-dehydroquinate synthase (EC 4.2.3.4), encoded by ERR1204055.contigs.RAST.CDS.129.
- 3-Dehydroquinate => 3-Dehydroshikimate + H2O in the cytosol. 3-dehydroquinate dehydratase, irreversible (EC 4.2.1.10), encoded by ERR1204055.contigs.RAST.CDS.436 or ERR1204055.contigs.RAST.CDS.1572.
- 3-Dehydroshikimate + H+ + NADPH <=> NADP+ + Shikimate in the cytosol. shikimate dehydrogenase (EC 1.1.1.25), encoded by ERR1204055.contigs.RAST.CDS.126 or (ERR1204055.contigs.RAST.CDS.435 or ERR1204055.contigs.RAST.CDS.434).
- ATP + Shikimate => ADP + H+ + Shikimate 5-phosphate in the cytosol. shikimate kinase (EC 2.7.1.71), encoded by ERR1204055.contigs.RAST.CDS.2023.
- Phosphoenolpyruvate + Shikimate 5-phosphate <=> 5-O-(1-Carboxyvinyl)-3-phosphoshikimate + phosphate in the cytosol. 3-phosphoshikimate 1-carboxyvinyltransferase (EC 2.5.1.19), encoded by ERR1204055.contigs.RAST.CDS.128.
- 5-O-(1-Carboxyvinyl)-3-phosphoshikimate => chorismate + phosphate in the cytosol. chorismate synthase (EC 4.2.3.5), encoded by ERR1204055.contigs.RAST.CDS.127.
- 2-Oxoglutarate + L-phenylalanine <=> L-glutamate + keto-phenylpyruvate in the cytosol. Phenylalanine Transaminase (EC 2.6.1.1, 2.6.1.42, 2.6.1.5, 2.6.1.57, 2.6.1.58, 2.6.1.9), encoded by unknown gene and (ERR1204055.contigs.RAST.CDS.1460 or ERR1204055.contigs.RAST.CDS.2523).
- H+ + Prephenate => CO2 + H2O + keto-phenylpyruvate in the cytosol. prephenate dehydratase (EC 4.2.1.51), encoded by ERR1204055.contigs.RAST.CDS.1943.

Genes: ERR1204055.contigs.RAST.CDS.127, ERR1204055.contigs.RAST.CDS.130, ERR1204055.contigs.RAST.CDS.129, ERR1204055.contigs.RAST.CDS.436, ERR1204055.contigs.RAST.CDS.1572, ERR1204055.contigs.RAST.CDS.1460, ERR1204055.contigs.RAST.CDS.2523, ERR1204055.contigs.RAST.CDS.1943, ERR1204055.contigs.RAST.CDS.128, ERR1204055.contigs.RAST.CDS.126, ERR1204055.contigs.RAST.CDS.435, ERR1204055.contigs.RAST.CDS.434, ERR1204055.contigs.RAST.CDS.2023